Target: SOWAHA
Organism: Homo sapiens
Evidence: text mining, prediction, high-throughput screens or automatic expansion of pathway diagrams; not curated as such by hand
Identifier: Q2M3V2
Protein name: Ankyrin repeat domain-containing protein SOWAHA

Text-mined or predicted regulation:
1. E2F4 (Transcription factor E2F4) regulates transcription of SOWAHA [HTRIdb, PAZAR, DoRothEA confidence D; PMID 17531812]
2. Transcription factors without a cited paper, each regulates transcription of SOWAHA: PRDM14 [PAZAR, DoRothEA confidence D]; ZHX2 [ReMap, DoRothEA confidence D]

Intercellular roles and location: intracellular